Alpha-ribazole biosynthesis in Pseudoduganella guangdongensis

Class: Nucleoside biosynthesis. Proteins placed by automatic annotation (unreviewed entries).

Sub-pathway: alpha-ribazole from 5,6-dimethylbenzimidazole
Step 1 of 2: nicotinate-nucleotide--dimethylbenzimidazole phosphoribosyltransferase (EC 2.4.2.21). Genes: cobT (GTP41_26130, A0A6N9HRM2)
  5,6-dimethylbenzimidazole + nicotinate beta-D-ribonucleotide = alpha-ribazole 5'-phosphate + nicotinate + H(+) [RHEA:11196]
